Organism: Calamus simplicifolius
Source: MapMan bin assignment (PLAZA 5.0)

A1 (32):
CALSI_Maker00041906, CALSI_Maker00021628, CALSI_Maker00031701, CALSI_Maker00030086, CALSI_Maker00040431, CALSI_Maker00021288, CALSI_Maker00023516, CALSI_Maker00036738, CALSI_Maker00001082, CALSI_Maker00049716, CALSI_Maker00041898, CALSI_Maker00014105, CALSI_Maker00009750, CALSI_Maker00011428, CALSI_Maker00013466, CALSI_Maker00027980, CALSI_Maker00014258, CALSI_Maker00049550, CALSI_Maker00028469, CALSI_Maker00046758, CALSI_Maker00048224, CALSI_Maker00007674, CALSI_Maker00018015, CALSI_Maker00026414, CALSI_Maker00037693,
CALSI_Maker00024558, CALSI_Maker00029984, CALSI_Maker00035169, CALSI_Maker00019436, CALSI_Maker00024570, CALSI_Maker00019446, CALSI_Maker00012995

A2 (32):
CALSI_Maker00003695, CALSI_Maker00006293, CALSI_Maker00007529, CALSI_Maker00007530, CALSI_Maker00007534, CALSI_Maker00007536, CALSI_Maker00007538, CALSI_Maker00007539, CALSI_Maker00016136, CALSI_Maker00018809, CALSI_Maker00018820, CALSI_Maker00021347, CALSI_Maker00021656, CALSI_Maker00021754, CALSI_Maker00022116, CALSI_Maker00024030, CALSI_Maker00025098, CALSI_Maker00026832, CALSI_Maker00029733, CALSI_Maker00031391, CALSI_Maker00031916, CALSI_Maker00034078, CALSI_Maker00034700, CALSI_Maker00036401, CALSI_Maker00041451,
CALSI_Maker00042798, CALSI_Maker00042978, CALSI_Maker00044568, CALSI_Maker00048000, CALSI_Maker00048008, CALSI_Maker00048013, CALSI_Maker00050290

C (5):
CALSI_Maker00014985, CALSI_Maker00025640, CALSI_Maker00028819, CALSI_Maker00038488, CALSI_Maker00039889

D (6):
CALSI_Maker00012496, CALSI_Maker00034596, CALSI_Maker00050028, CALSI_Maker00023076, CALSI_Maker00041687, CALSI_Maker00023100

MapMan bin: Lipid metabolism > lipid degradation > phospholipase activities
Identifier: 5.7.2
Parent bin: Lipid metabolism > lipid degradation
Child terms with annotated genes: Lipid metabolism > lipid degradation > phospholipase activities > phospholipase A1 activities (32); Lipid metabolism > lipid degradation > phospholipase activities > phospholipase A2 activities (32); Lipid metabolism > lipid degradation > phospholipase activities > phospholipase C activities (5); Lipid metabolism > lipid degradation > phospholipase activities > phospholipase D activities (6)
